Organism: beta proteobacterium KB13. Proteins placed by automatic annotation (unreviewed entries).

Sub-pathway: oxaloacetate from (S)-malate (quinone route)
Step 1 of 1: malate dehydrogenase (quinone) (EC 1.1.5.4). Genes: mqo (KB13_1041, B6BU64)
  (S)-malate + a quinone = a quinol + oxaloacetate [RHEA:46012]

Sub-pathway: isocitrate from oxaloacetate
Step 1 of 2: citrate synthase (unknown stereospecificity) (EC 2.3.3.16); citrate (Si)-synthase (EC 2.3.3.1). Genes: gltA (KB13_992, B6BVK5)
  oxaloacetate + acetyl-CoA + H2O = citrate + CoA + H(+) [RHEA:16845]
Step 1 of 2: citrate synthase (unknown stereospecificity) (EC 2.3.3.16); citrate (Si)-synthase (EC 2.3.3.1); 2-methylcitrate synthase (EC 2.3.3.5). Genes: prpC (KB13_95, B6BU42)
  oxaloacetate + acetyl-CoA + H2O = citrate + CoA + H(+) [RHEA:16845]
  propanoyl-CoA + oxaloacetate + H2O = (2S,3S)-2-methylcitrate + CoA + H(+) [RHEA:23780]
Step 2 of 2: aconitate hydratase (EC 4.2.1.3); 2-methylisocitrate dehydratase (EC 4.2.1.99). Genes: acnB (KB13_607, B6BWW1)
  citrate = D-threo-isocitrate [RHEA:10336]
  (2S,3R)-3-hydroxybutane-1,2,3-tricarboxylate = 2-methyl-cis-aconitate + H2O [RHEA:17941]

Sub-pathway: succinate from succinyl-CoA (ligase route)
Step 1 of 1: succinate--CoA ligase (ADP-forming) (EC 6.2.1.5); succinate--CoA ligase (GDP-forming) (EC 6.2.1.4). Genes: sucC (KB13_319, B6BUP6), sucD (KB13_671, B6BUP7)
  succinate + ATP + CoA = succinyl-CoA + ADP + phosphate [RHEA:17661]
  GTP + succinate + CoA = succinyl-CoA + GDP + phosphate [RHEA:22120]

Sub-pathway: fumarate from succinate (eukaryal route)
Step 1 of 1: succinate dehydrogenase (EC 1.3.5.1). Genes: sdhA (KB13_608, B6BU33)
  a quinone + succinate = fumarate + a quinol [RHEA:40523]

Not placed at a step:
Other members. Genes: sdhD (KB13_753, B6BU34)

Pathway: tricarboxylic acid cycle (carbohydrate metabolism) in beta proteobacterium KB13.
